KBase model GCF_000022385.1: Glycolysis / Gluconeogenesis
Organism: Saccharolobus islandicus L.S.2.15
17 reactions and 34 genes.
The model file names no subsystems; reactions are grouped by the subsystem or pathway that their identifiers have in BiGG, VMH, KEGG or MetaCyc, so a group may be only a fragment of its pathway.

1. ATP:pyruvate 2-O-phosphotransferase, EC 2.7.1.40
   ATP + Pyruvate <-> ADP + Phosphoenolpyruvate + H+  (cytosol)
   Genes: pyk
   KEGG R00200

2. 2-phospho-D-glycerate hydro-lyase (phosphoenolpyruvate-forming), EC 4.2.1.11
   2-Phospho-D-glycerate <-> H2O + Phosphoenolpyruvate  (cytosol)
   Genes: eno
   KEGG R00658

3. GTP:oxaloacetate carboxy-lyase (adding GTP;phosphoenolpyruvate-forming), EC 4.1.1.32
   Oxaloacetate + GTP -> CO2 + GDP + Phosphoenolpyruvate  (cytosol)
   Genes: LS215_RS02135
   KEGG R00431

4. beta-D-Glucose 6-phosphate ketol-isomerase, EC 5.3.1.9
   beta-D-Glucose 6-phosphate <-> D-fructose-6-phosphate  (cytosol)
   Genes: LS215_RS00450
   KEGG R03321

5. glycogen synthase (ADPGlc), EC 2.4.1.21
   ADPglucose + glycogen(n-1) <-> ADP + Glycogen  (cytosol)
   Genes: LS215_RS06525

6. 2-Phospho-D-glycerate 2,3-phosphomutase, EC 5.4.2.1, 5.4.2.11, 5.4.2.12
   2-Phospho-D-glycerate <-> 3-Phosphoglycerate  (cytosol)
   Genes: LS215_RS00255 or LS215_RS08990
   KEGG R01518

7. ATP:3-phospho-D-glycerate 1-phosphotransferase, EC 2.7.2.3
   ATP + 3-Phosphoglycerate <-> ADP + 1,3-Bisphospho-D-glycerate  (cytosol)
   Genes: LS215_RS08380
   KEGG R01512

8. D-Glyceraldehyde-3-phosphate:NAD+ oxidoreductase(phosphorylating), EC 1.2.1.12, 1.2.1.59
   NAD + Phosphate + Glyceraldehyde3-phosphate <-> NADH + H+ + 1,3-Bisphospho-D-glycerate  (cytosol)
   Genes: LS215_RS08385
   KEGG R01061

9. 3-Phospho-D-glyceroyl phosphate phosphohydrolase, EC 3.6.1.7
   H2O + 1,3-Bisphospho-D-glycerate -> Phosphate + H+ + 3-Phosphoglycerate  (cytosol)
   Genes: LS215_RS07010 and LS215_RS14150
   KEGG R01515

10. D-Glyceraldehyde-3-phosphate:NADP+ oxidoreductase(phosphorylating), EC 1.2.1.13, 1.2.1.59
   NADPH + H+ + 1,3-Bisphospho-D-glycerate -> NADP + Phosphate + Glyceraldehyde3-phosphate  (cytosol)
   Genes: LS215_RS08385
   KEGG R01063

11. D-glyceraldehyde-3-phosphate aldose-ketose-isomerase, EC 5.3.1.1
   Glyceraldehyde3-phosphate <-> Glycerone-phosphate  (cytosol)
   Genes: tpiA
   KEGG R01015

12. D-glyceraldehyde 3-phosphate:NADP+ oxidoreductase, EC 1.2.1.9
   H2O + NADP + Glyceraldehyde3-phosphate -> NADPH + 2 H+ + 3-Phosphoglycerate  (cytosol)
   Genes: LS215_RS02680
   KEGG R01058

13. Ethanol:NAD+ oxidoreductase, EC 1.1.1.1, 1.1.1.71
   NAD + Ethanol <-> NADH + H+ + Acetaldehyde  (cytosol)
   Genes: LS215_RS08710 and LS215_RS00655 and LS215_RS03670 and LS215_RS07285 and LS215_RS12975 and LS215_RS01550 and LS215_RS13345 and LS215_RS05360 and LS215_RS01575 and LS215_RS01530
   KEGG R00754

14. pyruvate:thiamin diphosphate acetaldehydetransferase (decarboxylating), EC 1.2.4.1, 2.2.1.6, 4.1.1.1
   Pyruvate + TPP + H+ -> CO2 + 2-Hydroxyethyl-ThPP  (cytosol)
   Genes: LS215_RS08240 and LS215_RS08245 and LS215_RS13510
   KEGG R00014

15. Acetate:CoA ligase (AMP-forming), EC 6.2.1.1
   ATP + CoA + Acetate <-> PPi + AMP + Acetyl-CoA + H+  (cytosol)
   Genes: LS215_RS04870 and LS215_RS04915 and LS215_RS00160 and LS215_RS04620 and LS215_RS03905 and LS215_RS03685 and acs
   KEGG R00235

16. acetyl-CoA:enzyme N6-(dihydrolipoyl)lysine S-acetyltransferase, EC 2.3.1.12
   Acetyl-CoA + Dihydrolipoamide <-> CoA + S-Acetyldihydrolipoamide  (cytosol)
   Genes: LS215_RS03780
   KEGG R02569

17. alpha-D-Glucose 1-phosphate 1,6-phosphomutase, EC 5.4.2.2, 5.4.2.5
   D-glucose-6-phosphate -> Glucose-1-phosphate  (cytosol)
   KEGG R08639